Glutathione metabolism in unclassified Faecalibacterium (metagenomic species pangenome msp_0690)
Subsystem of Gut microbiome atlas model msp_0690, a genome-scale metabolic model of unclassified Faecalibacterium (metagenomic species pangenome msp_0690). It holds 4 reactions.
The model file names no subsystems; reactions are grouped by the subsystem or pathway that their identifiers have in BiGG, VMH, KEGG or MetaCyc, so a group may be only a fragment of its pathway.

- NADP + Isocitrate → NADPH + CO2 + 2-Oxoglutarate in the cytosol. Isocitrate:NADP+ oxidoreductase (decarboxylating) (EC 1.1.1.42), no gene assigned.
- H2O + GSH ⇌ L-Glutamate + Cys-Gly in the cytosol. glutathione hydralase (periplasmic) (EC 2.3.2.2, 3.4.11.4), no gene assigned.
- H2O + Cys-Gly ⇌ Glycine + L-Cysteine in the cytosol. membrane alanyl aminopeptidase (EC 3.4.11.2, 3.4.11.1, 3.4.11.23, 3.4.13.3), no gene assigned.
- S-Adenosylmethioninamine + Cadaverine → H+ + 5-Methylthioadenosine + Aminopropylcadaverine in the cytosol. S-adenosylmethioninamine:cadaverine 3-aminopropyltransferase (EC 2.5.1.16), no gene assigned.